Organism: Loxodonta africana. Proteins placed by automatic annotation (unreviewed entries).

Member: diphthine--ammonia ligase (EC 6.3.1.14). Genes: ENSLAFG00000017029.4 (G3TI27)
  diphthine-[translation elongation factor 2] + NH4(+) + ATP = diphthamide-[translation elongation factor 2] + AMP + diphosphate + H(+) [RHEA:19753]
Member: 2-(3-amino-3-carboxypropyl)histidine synthase (EC 2.5.1.108). Genes: ENSLAFG00000028831.1 (G3TZZ8)
  L-histidyl-[translation elongation factor 2] + S-adenosyl-L-methionine = 2-[(3S)-amino-3-carboxypropyl]-L-histidyl-[translation elongation factor 2] + S-methyl-5'-thioadenosine + H(+) [RHEA:36783]
Member: diphthine methyl ester synthase (EC 2.1.1.314). Genes: ENSLAFG00000002473.3 (G3SQI5)
  2-[(3S)-amino-3-carboxypropyl]-L-histidyl-[translation elongation factor 2] + 4 S-adenosyl-L-methionine = diphthine methyl ester-[translation elongation factor 2] + 4 S-adenosyl-L-homocysteine + 3 H(+) [RHEA:42652]
Other members. Genes: DPH2 (G3TIB6)

Pathway: peptidyl-diphthamide biosynthesis (protein modification) in Loxodonta africana.
